# Mitophagy - animal - Ornithodoros turicata (relapsing fever tick)
KEGG pathway oti04137
Organism: Ornithodoros turicata (relapsing fever tick) (Eukaryotes > Animals > other Arthropods > Chelicerates)
The steps and any description are KEGG's general ones. This genome's genes are matched to them by orthology.
Only part of this genome's gene assignments is listed here.
Class: Cellular Processes > Transport and catabolism

[Interactions and regulation (reference wiring, genes placed by orthology)]
  135378081 [AMFR] activates the complex of 135388631 [UBB_C] + Marf by ubiquitination.
  135368184 [TOM40]/135375130 [TOM40] activates 135390845 [SIAH1] and ari-1.
  ari-1 activates the complex of 135388631 [UBB_C] + Marf by ubiquitination.
  135390845 [SIAH1] activates the complex of 135388631 [UBB_C] + Marf by ubiquitination.

[Genes]
  CkIIbeta (135368558): casein kinase II subunit beta [K03115]
  eIF2alpha (135398970): translation initiation factor 2 subunit 1 [K03237]
  bsk (135369074): mitogen-activated protein kinase 8/9/10 (c-Jun N-terminal kinase) [K04440; EC 2.7.11.24]
  135390845: E3 ubiquitin-protein ligase SIAH1 [K04506; EC 2.3.2.27]
  Src64B (135398928): tyrosine-protein kinase Src [K05704; EC 2.7.10.2]
  Marf (135371065): mitofusin 2 [K06030; EC 3.6.5.-]
  Ras85D (135390754): GTPase KRas [K07827]
  135367401: Ras-related protein M-Ras [K07831]
  Rab5 (135388698): Ras-related protein Rab-5B [K07888]
  135399145: Ras-related protein Rab-7A [K07897; EC 3.6.5.2]
  135388631: ubiquitin B/C [K08770]
  135378081: E3 ubiquitin-protein ligase AMFR [K10636; EC 2.3.2.36]
  135368184: mitochondrial import receptor subunit TOM40 homolog 1-like [K11518]
  135375130: mitochondrial import receptor subunit TOM40 homolog 1-like [K11518]
  ari-1 (135370066): ariadne-1 [K11968; EC 2.3.2.31]
  TER94 (135390580): transitional endoplasmic reticulum ATPase [K13525]
  BNIP3 (135391367): BCL2/adenovirus E1B 19 kDa protein-interacting protein 3-like [K15464]
  Phb2 (135392663): prohibitin 2 [K17081]
  135386343: metaxin [K17776]
  135367077: mitochondrial fission 1 protein [K17969]
